Galactose metabolism in Terrisporobacter othiniensis
Subsystem of 1577792.3 (emmamglass/ProbioticsAndWomensHealth), a genome-scale metabolic model of Terrisporobacter othiniensis. It holds 21 reactions and 28 genes.
The model file names no subsystems; reactions are grouped by the subsystem or pathway that their identifiers have in BiGG, VMH, KEGG or MetaCyc, so a group may be only a fragment of its pathway.
Identifiers like erm:EYR00_14535 are KEGG genes, often of other species, which seem to stand in for this genome's matching genes.

- beta-Lactose + Protein N-pros-phosphohistidine ⇌ Lactose-6-phosphate + Protein histidine in the cytosol. Protein-N(pai)-phosphohistidine:sugar N(pai)-phosphotransferase (EC 2.7.1.69), encoded by erm:EYR00_14535 or eat:EAT1b_1051 or str:Sterm_3457 or leq:BCB68_02665.
- Dulcose + Protein N-pros-phosphohistidine ⇌ Galactitol 1-phosphate + Protein histidine in the cytosol. Protein-N(pai)-phosphohistidine:sugar N(pai)-phosphotransferase (EC 2.7.1.69), encoded by erh:ERH_0134 or crn:CAR_c21550 or crn:CAR_c21570.
- N-Acetyl-beta-D-galactosamine + Protein N-pros-phosphohistidine ⇌ N-Acetyl-D-galactosamine 6-phosphate + Protein histidine in the cytosol. Protein-N(pai)-phosphohistidine:N-Acetyl-D-galactosamine N(pai)-phosphotransferase (EC 2.7.1.69), encoded by cia:BEN51_01855 or cia:BEN51_01860 or cia:BEN51_01885 or cia:BEN51_01865.
- D-Chondrosamine + Protein N-pros-phosphohistidine ⇌ D-Galactosamine 6-phosphate + Protein histidine in the cytosol. Protein-N(Pai)-Phosphohistidine:D-Galactosamine N(Pai)-Phosphotransferase (EC 2.7.1.69), encoded by cia:BEN51_01885.
- D-Tagatose 6-phosphate + ATP ⇌ D-Tagatose 1,6-biphosphate + ADP + H+ in the cytosol. ATP:D-tagatose-6-phosphate 1-phosphotransferase (EC 2.7.1.11, 2.7.1.144, 2.7.1.56), encoded by phx:KGNDJEFE_00474 or pdc:CDIF630_03359 or cdf:CD630_34510 or roc:HF520_14525.
- D-Tagatose 1,6-biphosphate ⇌ Glycerone-phosphate + Glyceraldehyde3-phosphate in the cytosol. D-Tagatose 1,6-Bisphosphate D-Glyceraldehyde-3-Phosphate-Lyase (Glycerone-Phosphate-Forming) (EC 4.1.2.40), encoded by bprl:CL2_27800 or cdf:CD630_30740 or cdc:CD196_3224.
- CTP + D-Tagatose 6-phosphate ⇌ H+ + CDP + D-Tagatose 1,6-biphosphate in the cytosol. CTP:D-Tagatose 6-phosphate 1-phosphotransferase (EC 2.7.1.11), encoded by pdc:CDIF630_03359 or roc:HF520_14525.
- ITP + D-Tagatose 6-phosphate ⇌ H+ + IDP + D-Tagatose 1,6-biphosphate in the cytosol. ITP:D-Tagatose 6-phosphate 1-phosphotransferase (EC 2.7.1.11), encoded by pdc:CDIF630_03359 or roc:HF520_14525.
- UTP + D-Tagatose 6-phosphate ⇌ UDP + H+ + D-Tagatose 1,6-biphosphate in the cytosol. UTP:D-Tagatose 6-phosphate 1-phosphotransferase (EC 2.7.1.11), encoded by pdc:CDIF630_03359 or roc:HF520_14525.
- H2O + beta-Lactose ⇌ beta D-Galactose + ALPHA-D-GLUCOSE in the cytosol. Lactose galactohydrolase (EC 3.2.1.108), encoded by cpf:CPF_1221 or pchi:PC41400_16800 or tep:TepRe1_0750 or vhl:BME96_15610.
- Melibiose + H2O ⇌ alpha-D-Galactose + ALPHA-D-GLUCOSE in the cytosol. Melibiose Galactohydrolase (EC 3.2.1.22), encoded by cbv:U729_2414.
- Melitose + H2O ⇌ Sucrose + alpha-D-Galactose in the cytosol. R06070 (EC 3.2.1.-, 3.2.1.22), encoded by cbv:U729_2414.
- Stachyose + H2O ⇌ Melitose + alpha-D-Galactose in the cytosol. R03634 (EC 3.2.1.22), encoded by cbv:U729_2414.
- Manninotriose + H2O ⇌ Galactose + Melibiose in the cytosol. Manninotriose Galactohydrolase (EC 3.2.1.22), encoded by cbv:U729_2414.
- Galactosylglycerol + H2O ⇌ Glycerol + Galactose in the cytosol. Galactosylglycerol Galactohydrolase (EC 3.2.1.22), encoded by cbv:U729_2414.
- Melibiitol + H2O ⇌ Sorbitol + Galactose in the cytosol. Melibiitol Galactohydrolase (EC 3.2.1.22), encoded by cbv:U729_2414.
- Epimelibiose + H2O ⇌ D-Mannose + Galactose in the cytosol. Epimelibiose Galactohydrolase (EC 3.2.1.22), encoded by cbv:U729_2414.
- Galactinol + H2O ⇌ L-Inositol + Galactose in the cytosol. 3-O-Alpha-D-Galactosyl-1D-Myo-Inositol Galactohydrolase (EC 3.2.1.22), encoded by cbv:U729_2414.
- ATP + Galactose ⇌ ADP + H+ + D-Galactose 1-phosphate in the cytosol. ATP:D-galactose 1-phosphotransferase (EC 2.7.1.6), encoded by psor:RSJ16_10270.
- UDP-glucose + D-Galactose 1-phosphate ⇌ UDP-galactose + Glucose-1-phosphate in the cytosol. UDPglucose:alpha-D-galactose-1-phosphate uridylyltransferase (EC 2.7.7.12), encoded by psor:RSJ16_10265 or roc:HF520_08590.
- UDP-glucose ⇌ UDP-galactose in the cytosol. 4-epimerase (EC 5.1.3.2), encoded by psor:RSJ16_15325 or gmc:GY4MC1_1411.

Genes: erm:EYR00_14535, eat:EAT1b_1051, str:Sterm_3457, leq:BCB68_02665, phx:KGNDJEFE_00474, pdc:CDIF630_03359, cdf:CD630_34510, roc:HF520_14525, psor:RSJ16_10265, roc:HF520_08590, cpf:CPF_1221, pchi:PC41400_16800, tep:TepRe1_0750, vhl:BME96_15610, bprl:CL2_27800, cdf:CD630_30740, cdc:CD196_3224, erh:ERH_0134, crn:CAR_c21550, crn:CAR_c21570, cbv:U729_2414, cia:BEN51_01855, cia:BEN51_01860, cia:BEN51_01885, cia:BEN51_01865, psor:RSJ16_15325, gmc:GY4MC1_1411, psor:RSJ16_10270